Organism: Phytophthora sojae strain P6497. Proteins placed by automatic annotation (unreviewed entries).

Member: glycine hydroxymethyltransferase (EC 2.1.2.1). Genes: PHYSODRAFT_354725 (G4ZQ66), PHYSODRAFT_361869 (G5A2H1)
  (6R)-5,10-methylene-5,6,7,8-tetrahydrofolate + glycine + H2O = (6S)-5,6,7,8-tetrahydrofolate + L-serine [RHEA:15481]
Member: formate--tetrahydrofolate ligase (EC 6.3.4.3). Genes: PHYSODRAFT_333950 (G4ZNY4)
  (6S)-5,6,7,8-tetrahydrofolate + formate + ATP = (6R)-10-formyltetrahydrofolate + ADP + phosphate [RHEA:20221]
Other members. Genes: PHYSODRAFT_541479 (G4YYD3), PHYSODRAFT_503020 (G4ZJB0)

Pathway: tetrahydrofolate interconversion (one-carbon metabolism) in Phytophthora sojae strain P6497.
